Tyrosine metabolism - Nordella sp. HKS 07
KEGG pathway noh00350
Organism: Nordella sp. HKS 07 (Prokaryotes > Bacteria > Alphaproteobacteria > Nordella)
Projected from a reference pathway through KEGG orthologs, so not all of it need apply to this organism.
Class: Metabolism > Amino acid metabolism

## Tyrosine degradation, tyrosine => homogentisate (module M00044, partly present)
1. L-Tyrosine <=> 3-(4-Hydroxyphenyl)pyruvate. L-Tyrosine + 2-Oxoglutarate <=> 3-(4-Hydroxyphenyl)pyruvate + L-Glutamate (R00734, EC 2.6.1.1, 2.6.1.9). Catalysed by aspartate aminotransferase: G5V57_00845, G5V57_30580; histidinol-phosphate aminotransferase: G5V57_10760, G5V57_25640, G5V57_32570.
2. 3-(4-Hydroxyphenyl)pyruvate => Homogentisate. 3-(4-Hydroxyphenyl)pyruvate + Oxygen <=> Homogentisate + CO2 (R02521, EC 1.13.11.27). Catalysed by 4-hydroxyphenylpyruvate dioxygenase: hppD (G5V57_12975).
3. Homogentisate => 4-Maleylacetoacetate. Homogentisate + Oxygen <=> 4-Maleylacetoacetate (R02519, EC 1.13.11.5). Catalysed by homogentisate 1,2-dioxygenase: G5V57_12920.
4. 4-Maleylacetoacetate <=> 4-Fumarylacetoacetate (R03181, EC 5.2.1.2). Catalysed by maleylacetoacetate isomerase: maiA (G5V57_12930).
5. 4-Fumarylacetoacetate => Acetoacetate + Fumarate. Acetoacetate + Fumarate <=> 4-Fumarylacetoacetate + H2O (R01364, EC 3.7.1.2). Catalysed by fumarylacetoacetate (FAA) hydrolase: G5V57_12915.

## Further reactions
3,4-Dihydroxy-L-phenylalanine => Dopamine. 3,4-Dihydroxy-L-phenylalanine <=> Dopamine + CO2 (R02080, EC 4.1.1.28). Catalysed by aromatic-L-amino-acid/L-tryptophan decarboxylase: G5V57_12345.
3,4-Dihydroxyphenylacetaldehyde => 3,4-Dihydroxyphenylacetate. 3,4-Dihydroxyphenylacetaldehyde + NAD+ + H2O <=> 3,4-Dihydroxyphenylacetate + NADH + H+ (R03300, EC 1.2.1.39). Catalysed by phenylacetaldehyde dehydrogenase: G5V57_17155.
L-Tyrosine => Tyramine. L-Tyrosine <=> Tyramine + CO2 (R00736, EC 4.1.1.28). Catalysed by aromatic-L-amino-acid/L-tryptophan decarboxylase: G5V57_12345.
Tyramine => 4-Hydroxyphenylacetaldehyde. Tyramine + H2O + Oxygen <=> 4-Hydroxyphenylacetaldehyde + Ammonia + Hydrogen peroxide (R02382, EC 1.4.3.4). Catalysed by monoamine oxidase: G5V57_07705, G5V57_31810.
4-Hydroxyphenylacetaldehyde <=> 4-Hydroxyphenylacetate. 4-Hydroxyphenylacetaldehyde + NAD+ + H2O <=> 4-Hydroxyphenylacetate + NADH + H+ (R02695, EC 1.2.1.39). Catalysed by phenylacetaldehyde dehydrogenase: G5V57_17155.
2,5-Dihydroxybenzoate => Maleylpyruvate. 2,5-Dihydroxybenzoate + Oxygen <=> Maleylpyruvate (R02656, EC 1.13.11.4). Catalysed by gentisate 1,2-dioxygenase: G5V57_22510.
3-Fumarylpyruvate => Pyruvate + Fumarate. 3-Fumarylpyruvate + H2O <=> Fumarate + Pyruvate (R01085, EC 3.7.1.20). Catalysed by fumarylpyruvate hydrolase: G5V57_11790, G5V57_13810.
4-Hydroxyphenylacetate => 3,4-Dihydroxyphenylacetate. 4-Hydroxyphenylacetate + Oxygen + NADH + H+ <=> 3,4-Dihydroxyphenylacetate + NAD+ + H2O (R02698, EC 1.14.14.9). Catalysed by 4-hydroxyphenylacetate 3-monooxygenase: G5V57_04365, G5V57_17175.
2,4-Dihydroxyhept-2-enedioate => Succinate semialdehyde. Succinate semialdehyde + Pyruvate <=> 2,4-Dihydroxyhept-2-enedioate (R01647, EC 4.1.2.52). Catalysed by 4-hydroxy-2-oxoheptanedioate aldolase: G5V57_19975, G5V57_30700.
Succinate semialdehyde => Succinate. Succinate semialdehyde + NAD+ + H2O <=> Succinate + NADH + H+ (R00713, EC 1.2.1.16). Catalysed by succinate-semialdehyde dehydrogenase / glutarate-semialdehyde dehydrogenase: G5V57_16550, G5V57_21710.
Succinate semialdehyde => Succinate. Succinate semialdehyde + NADP+ + H2O <=> Succinate + NADPH + H+ (R00714, EC 1.2.1.16, 1.2.1.79). Catalysed by succinate-semialdehyde dehydrogenase / glutarate-semialdehyde dehydrogenase: G5V57_16550, G5V57_21710.
Dopamine => 3,4-Dihydroxyphenylacetaldehyde. Dopamine + H2O + Oxygen <=> 3,4-Dihydroxyphenylacetaldehyde + Ammonia + Hydrogen peroxide (R04300, EC 1.4.3.4). Catalysed by monoamine oxidase: G5V57_07705, G5V57_31810.
3-Methoxytyramine => 3-Methoxy-4-hydroxyphenylacetaldehyde. 3-Methoxytyramine + H2O + Oxygen <=> 3-Methoxy-4-hydroxyphenylacetaldehyde + Hydrogen peroxide + Ammonia (R04890, EC 1.4.3.4). Catalysed by monoamine oxidase: G5V57_07705, G5V57_31810.
L-Noradrenaline => 3,4-Dihydroxymandelaldehyde. L-Noradrenaline + H2O + Oxygen <=> 3,4-Dihydroxymandelaldehyde + Ammonia + Hydrogen peroxide (R02532, EC 1.4.3.4). Catalysed by monoamine oxidase: G5V57_07705, G5V57_31810.
L-Normetanephrine => 3-Methoxy-4-hydroxyphenylglycolaldehyde. L-Normetanephrine + H2O + Oxygen <=> 3-Methoxy-4-hydroxyphenylglycolaldehyde + Ammonia + Hydrogen peroxide (R04893, EC 1.4.3.4). Catalysed by monoamine oxidase: G5V57_07705, G5V57_31810.
L-Adrenaline => 3,4-Dihydroxymandelaldehyde. L-Adrenaline + H2O + Oxygen <=> 3,4-Dihydroxymandelaldehyde + Methylamine + Hydrogen peroxide (R02919, EC 1.4.3.4). Catalysed by monoamine oxidase: G5V57_07705, G5V57_31810.
L-Metanephrine => 3-Methoxy-4-hydroxyphenylglycolaldehyde. L-Metanephrine + H2O + Oxygen <=> 3-Methoxy-4-hydroxyphenylglycolaldehyde + Hydrogen peroxide + Methylamine (R04894, EC 1.4.3.4). Catalysed by monoamine oxidase: G5V57_07705, G5V57_31810.
3-Hydroxyphenylacetate => 3,4-Dihydroxyphenylacetate. 3-Hydroxyphenylacetate + Oxygen + NADH + H+ <=> 3,4-Dihydroxyphenylacetate + NAD+ + H2O (R03299, EC 1.14.14.9). Catalysed by 4-hydroxyphenylacetate 3-monooxygenase: G5V57_04365, G5V57_17175.
3,4-Dihydroxyphenylethyleneglycol <=> 3,4-Dihydroxymandelaldehyde. 3,4-Dihydroxyphenylethyleneglycol + NAD+ <=> 3,4-Dihydroxymandelaldehyde + NADH + H+ (R04880, EC 1.1.1.1). Catalysed by alcohol dehydrogenase: G5V57_09695; S-(hydroxymethyl)glutathione dehydrogenase / alcohol dehydrogenase: G5V57_12160, G5V57_17160, G5V57_33050, G5V57_33805; alcohol dehydrogenase, propanol-preferring: G5V57_06805, G5V57_12000, G5V57_18600, G5V57_24915.
